Steroid hormone biosynthesis in Ixodes scapularis
Subsystem of Path2Models BMID000000141929, a genome-scale metabolic model of Ixodes scapularis. It holds 9 reactions and 4 genes.
The model assigns no subsystems; reactions are grouped by the KEGG pathway of their KEGG reaction, so a group may be only a fragment of its pathway. Arrows are two-way because the pipeline did not curate directions.

- H(+) + NADH(2-) + 17alpha-hydroxyprogesterone <-> 17alpha-hydroxypregnenolone + NAD(+) in the intracellular. 17alpha-Hydroxypregnenolone:NAD+ 3-oxidoreductase (EC 1.1.1.145, 5.3.3.1), encoded by IscW_ISCW018715.
- H(+) + NADH(2-) + androstenedione <-> dehydroepiandrosterone + NAD(+) in the intracellular. 3beta-Hydroxyandrost-5-en-17-one:NAD+ 3-oxidoreductase/delta5-delta-4 isomerase (EC 1.1.1.145, 5.3.3.1), encoded by IscW_ISCW018715.
- H(+) + NADH(2-) + androstenedione <-> testosterone + NAD(+) in the intracellular. Testosterone:NAD+ 17-oxidoreductase (EC 1.1.1.239, 1.1.1.51, 1.1.1.62, 1.1.1.63), encoded by IscW_ISCW001832 or IscW_ISCW007527.
- H(+) + NADH(2-) + estrone <-> 17beta-estradiol + NAD(+) in the intracellular. Estradiol-17beta:NAD+ 17-oxidoreductase (EC 1.1.1.51, 1.1.1.62), encoded by IscW_ISCW001832 or IscW_ISCW003401 or IscW_ISCW007527.
- H(+) + estrone + NADPH <-> 17beta-estradiol + NADP(+) in the intracellular. Estradiol-17beta:NADP+ 17-oxidoreductase (EC 1.1.1.51, 1.1.1.62), encoded by IscW_ISCW001832 or IscW_ISCW003401 or IscW_ISCW007527.
- H(+) + androstenedione + NADPH <-> testosterone + NADP(+) in the intracellular. Testosterone:NADP+ 17-oxidoreductase (EC 1.1.1.239, 1.1.1.51, 1.1.1.62, 1.1.1.63, 1.1.1.64), encoded by IscW_ISCW001832 or IscW_ISCW007527.
- H(+) + 16alpha-hydroxyestrone + NADPH <-> estriol + NADP(+) in the intracellular. Estriol:NADP+ 17-oxidoreductase (EC 1.1.1.62), encoded by IscW_ISCW001832 or IscW_ISCW003401 or IscW_ISCW007527.
- H(+) + NADH(2-) + 16alpha-hydroxyestrone <-> estriol + NAD(+) in the intracellular. Estriol:NAD+ 17-oxidoreductase (EC 1.1.1.62), encoded by IscW_ISCW001832 or IscW_ISCW003401 or IscW_ISCW007527.
- H(+) + NADH(2-) + progesterone <-> pregnenolone + NAD(+) in the intracellular. Pregnenolone:NAD+ 3-oxidoreductase (EC 1.1.1.145, 1.1.1.51, 5.3.3.1), encoded by IscW_ISCW018715.

Genes: IscW_ISCW018715, IscW_ISCW001832, IscW_ISCW007527, IscW_ISCW003401